Organism: Lolium perenne

Inferred computationally, by protein orthology, from the curated rice pathway; names of forms and residue numbers follow that pathway's proteins.

Steps in order:

Step 1. Phosphoribosyl-ATP pyrophosphatase
Inputs: phosphoribosyl-ATP + H2O
Outputs: PPi + phosphoribosyl-AMP
Compartment: plastid stroma
Enzyme or catalyst: LOC127342522, phosphoribosyl-ATP diphosphatase activity (EC 3.6.1.31)
Where:
  phosphoribosyl-ATP = 1-(5-phospho-D-ribosyl)-ATP
  phosphoribosyl-AMP = 1-(5-phospho-beta-D-ribosyl)-5'-AMP
Followed by: step 2

Step 2. Phosphoribosyl-AMP cyclohydrolase
Inputs: phosphoribosyl-AMP + H2O
Outputs: phosphoribosylformiminoAICAR-phosphate
Compartment: plastid stroma
Enzyme or catalyst: LOC127342522, phosphoribosyl-AMP cyclohydrolase activity (EC 3.5.4.19)
Where:
  phosphoribosylformiminoAICAR-phosphate = 1-(5-phospho-beta-D-ribosyl)-5-[(5-phospho-beta-D-ribosylamino)methylideneamino]imidazole-4-carboxamide
Followed by: step 3

Step 3. N-(5'-phospho-D-ribosylformimino)-5-amino-1-(5''-phosphoribosyl)-4- imidazole carboxamide isomerase
Inputs: phosphoribosylformiminoAICAR-phosphate
Outputs: phosphoribulosylformimino-AICAR-P
Compartment: plastid stroma
Enzyme or catalyst: KYUSg_chr1.28809, 1-(5-phosphoribosyl)-5-[(5-phosphoribosylamino)methylideneamino]imidazole-4-carboxamide isomerase activity (EC 5.3.1.16)
Where:
  phosphoribulosylformimino-AICAR-P = 5-[(5-phospho-1-deoxy-D-ribulos-1-ylimino)methylamino]-1-(5-phospho-beta-D-ribosyl)imidazole-4-carboxamide
Followed by: step 4

Step 4. Imidazoleglycerol phosphate synthase
Inputs: phosphoribulosylformimino-AICAR-P + L-Gln
Outputs: D-erythro-imidazole-glycerol-phosphate + L-Glu + AICAR
Compartment: plastid stroma
Enzyme or catalyst: KYUSg_chr1.28809, pentosyltransferase activity (EC 2.4.2)
Where:
  L-Gln = L-glutamine zwitterion
  D-erythro-imidazole-glycerol-phosphate = D-erythro-1-(imidazol-4-yl)glycerol 3-phosphate
  L-Glu = L-glutamate(1-)
  AICAR = 5-amino-1-(5-phospho-D-ribosyl)imidazole-4-carboxamide(2-)
Followed by: step 5

Step 5. Imidazoleglycerol-phosphate dehydratase
Inputs: D-erythro-imidazole-glycerol-phosphate
Outputs: imidazole acetol-phosphate + H2O
Compartment: plastid stroma
Enzyme or catalyst: Homologues of imidazoleglycerol-phosphate dehydratase (LOC_OS04G52710.1), imidazoleglycerol-phosphate dehydratase activity (EC 4.2.1.19)
Where:
  imidazole acetol-phosphate = 3-(imidazol-4-yl)-2-oxopropyl dihydrogen phosphate
  Homologues of imidazoleglycerol-phosphate dehydratase (LOC_OS04G52710.1) = any of KYUSg_chr2.47517, KYUSg_chr4.42210
Followed by: step 6

Step 6. Histidinol-phosphate aminotransferase
Inputs: imidazole acetol-phosphate + L-Glu
Outputs: L-histidinol-phosphate + 2OG
Compartment: plastid stroma
Enzyme or catalyst: LOC127306471, L-histidinol-phosphate:2-oxoglutarate transaminase activity (EC 2.6.1.9)
Where:
  2OG = 2-oxoglutarate(2-)

Step 7. Histidinol dehydrogenase
Inputs: L-histidinol + NAD+
Outputs: NADH + L-histidinal
Compartment: plastid stroma
Enzyme or catalyst: LOC127334687, histidinol dehydrogenase activity (EC 1.1.1.23)
Followed by: step 8

Step 8. Histidinol dehydrogenase
Inputs: NAD+ [plastid stroma] + H2O [plastid stroma] + L-histidinal [plastid stroma]
Outputs: L-His [cytosol] + NADH [plastid stroma]
Enzyme or catalyst: LOC127334687 [plastid stroma], histidinol dehydrogenase activity (EC 1.1.1.23)
Where:
  L-His = L-histidine zwitterion

Participating genes (6): KYUSg_chr1.28809, KYUSg_chr2.47517, KYUSg_chr4.42210, LOC127306471, LOC127334687, LOC127342522

Pathway: Histidine biosynthesis I
Plant Reactome R-LPR-1119509; GO: L-histidine biosynthetic process (GO:0000105)

Parent pathway: Amino acid biosynthesis